One subsystem of Path2Models BMID000000141731, a genome-scale metabolic model of Plasmodium berghei (strain Anka): 1 reaction and 1 gene.
The model assigns no subsystems; reactions are grouped by the KEGG pathway of their KEGG reaction, so a group may be only a fragment of its pathway. Arrows are two-way because the pipeline did not curate directions.

- H(+) + malonyl-CoA(5-) + ADP + phosphate ⇌ acetyl-CoA(4-) + ATP + bicarbonate in the intracellular. Acetyl-CoA:carbon-dioxide ligase (ADP-forming) (EC 6.4.1.2), encoded by PB000494_02_0. KEGG R00742.

Subsystem: Tetracycline biosynthesis